Pathway: JAK-STAT signaling pathway - Pongo pygmaeus (Bornean orangutan)
KEGG pathway ppyg04630
Organism: Pongo pygmaeus (Bornean orangutan) (Eukaryotes > Animals > Mammals > Primates)
The steps and any description are KEGG's general ones. This genome's genes are matched to them by orthology.
Class: Environmental Information Processing > Signal transduction

Interactions and regulation (reference wiring, genes placed by orthology):
  IL2 group (IL2, IL4, IL7, IL9, IL15, IL21, TSLP) activates the complex of IL2RA group (IL2RA, IL2RB, IL2RG, IL4R, IL7R, IL9R, IL15RA, IL21R, 129025389 [TSLPR]) + JAK1/JAK3.
  The complex of IL2RA group + JAK1/JAK3 activates STAT1 group (STAT1, STAT3, STAT5B, STAT6, 129017271 [STAT5A]) by phosphorylation.
  STAT1 group changes state to STAT1 group.
  STAT1 group induces expression of CISH, SOCS1 group (SOCS1, SOCS2, SOCS3, SOCS4, SOCS5, SOCS7, SOCS6), BCL2, BCL2L1, MCL1, PIM1, MYC, CCND1/CCND2/CCND3, CDKN1A, 129031070 [AOX]/129031072 [AOX]/129031073 [AOX] and GFAP.
  CISH inhibits STAT1 group, STAT5B/129017271 [STAT5A], STAT1/STAT3/STAT6, STAT3, STAT3/STAT4, STAT3/STAT5B/129017271 [STAT5A], STAT1/STAT2 and STAT1/STAT3.
  STAT3 changes state to STAT3.
  STAT3 induces expression of CISH, SOCS1 group, BCL2, BCL2L1, MCL1, PIM1, MYC, CCND1/CCND2/CCND3, CDKN1A, 129031070 [AOX]/129031072 [AOX]/129031073 [AOX] and GFAP.
  SOCS1 group inhibits JAK1/JAK3, JAK2, the complex of JAK1/JAK2 + TYK2, the complex of JAK1/JAK3 + TYK2, the complex of JAK2 + TYK2, the complex of JAK1 + TYK2 and JAK1/JAK2.
  JAK1/JAK3 activates PTPN11/129033816 [PTPN11] and PIK3CD group (PIK3CD, PIK3CB, PIK3CA, PIK3R2, PIK3R1, PIK3R3) by phosphorylation.
  PIK3CD group indirectly activates AKT1/AKT2/AKT3.
  AKT1/AKT2/AKT3 indirectly activates MTOR.
  The complex of JAK1/JAK3 + TYK2 activates PTPN11/129033816 [PTPN11] and PIK3CD group by phosphorylation.
  The complex of JAK1/JAK2 + TYK2 activates PTPN11/129033816 [PTPN11] and PIK3CD group by phosphorylation.
  JAK2 activates PTPN11/129033816 [PTPN11] and PIK3CD group by phosphorylation.
  The complex of JAK1 + TYK2 activates PTPN11/129033816 [PTPN11] and PIK3CD group by phosphorylation.
  The complex of JAK2 + TYK2 activates PTPN11/129033816 [PTPN11] and PIK3CD group by phosphorylation.
  JAK1/JAK2 activates PTPN11/129033816 [PTPN11] and PIK3CD group by phosphorylation.
  STAT1/STAT3/STAT6 changes state to STAT1/STAT3/STAT6.
  STAT1/STAT3/STAT6 induces expression of CISH, SOCS1 group, BCL2, BCL2L1, MCL1, PIM1, MYC, CCND1/CCND2/CCND3, CDKN1A, 129031070 [AOX]/129031072 [AOX]/129031073 [AOX] and GFAP.
  STAT5B/129017271 [STAT5A] changes state to STAT5B/129017271 [STAT5A].
  STAT5B/129017271 [STAT5A] induces expression of CISH, SOCS1 group, BCL2, BCL2L1, MCL1, PIM1, MYC, CCND1/CCND2/CCND3, CDKN1A, 129031070 [AOX]/129031072 [AOX]/129031073 [AOX] and GFAP.
  STAT1/STAT2 changes state to STAT1/STAT2.
  STAT1/STAT2 induces expression of CISH, SOCS1 group, BCL2, BCL2L1, MCL1, PIM1, MYC, CCND1/CCND2/CCND3, CDKN1A, 129031070 [AOX]/129031072 [AOX]/129031073 [AOX] and GFAP.
  STAT3/STAT5B/129017271 [STAT5A] changes state to STAT3/STAT5B/129017271 [STAT5A].
  STAT3/STAT5B/129017271 [STAT5A] induces expression of CISH, SOCS1 group, BCL2, BCL2L1, MCL1, PIM1, MYC, CCND1/CCND2/CCND3, CDKN1A, 129031070 [AOX]/129031072 [AOX]/129031073 [AOX] and GFAP.
  STAT3/STAT4 changes state to STAT3/STAT4.
  STAT3/STAT4 induces expression of CISH, SOCS1 group, BCL2, BCL2L1, MCL1, PIM1, MYC, CCND1/CCND2/CCND3, CDKN1A, 129031070 [AOX]/129031072 [AOX]/129031073 [AOX] and GFAP.
  STAT1/STAT3 changes state to STAT1/STAT3.
  STAT1/STAT3 induces expression of CISH, SOCS1 group, BCL2, BCL2L1, MCL1, PIM1, MYC, CCND1/CCND2/CCND3, CDKN1A, 129031070 [AOX]/129031072 [AOX]/129031073 [AOX] and GFAP.
  STAT1/STAT3 changes state to STAT1/STAT3.
  STAT1/STAT3 induces expression of CISH, SOCS1 group, BCL2, BCL2L1, MCL1, PIM1, MYC, CCND1/CCND2/CCND3, CDKN1A, 129031070 [AOX]/129031072 [AOX]/129031073 [AOX] and GFAP.
  PTPN2/129012782 [PTPN2] inhibits JAK1/JAK3, JAK2, the complex of JAK1/JAK2 + TYK2, the complex of JAK1/JAK3 + TYK2, the complex of JAK2 + TYK2, the complex of JAK1 + TYK2 and JAK1/JAK2 by dephosphorylation.
  PTPN6 inhibits JAK1/JAK3, JAK2, the complex of JAK1/JAK2 + TYK2, the complex of JAK1/JAK3 + TYK2, the complex of JAK2 + TYK2, the complex of JAK1 + TYK2 and JAK1/JAK2 by dephosphorylation.
  STAM/STAM2 activates JAK1/JAK3, JAK2, the complex of JAK1/JAK2 + TYK2, the complex of JAK1/JAK3 + TYK2, the complex of JAK2 + TYK2, the complex of JAK1 + TYK2 and JAK1/JAK2.
  IL3/IL5/CSF2 activates the complex of JAK2 + IL5RA group (IL5RA, CSF2RB, 129025656 [IL3RA], 129025638 [CSF2RA], 129025982 [CSF2RA]).
  The complex of JAK2 + IL5RA group activates STAT5B/129017271 [STAT5A] by phosphorylation.
  IL6 group (IL6, IL11, IL13, IL27, IL31, OSM, LIF, CNTF, CTF1, CLCF1, 129016314 [CTF2]) activates the complex of JAK1/JAK2 + IL4R group (IL4R, IL6R, IL6ST, IL11RA, IL13RA1, IL13RA2, IL31RA, OSMR, LIFR, CNTFR) + TYK2.
  The complex of JAK1/JAK2 + IL4R group + TYK2 activates STAT1/STAT3/STAT6 by phosphorylation.
  IL10 group (IL10, IL19, IL22, IL20, IL24, IL26) activates the complex of IL10RA group (IL10RA, IL10RB, IL20RA, IL20RB, IL22RA1, IL22RA2) + JAK1/JAK3 + TYK2.
  The complex of IL10RA group + JAK1/JAK3 + TYK2 activates STAT3 by phosphorylation.
  PTPN2/129012782 [PTPN2] inhibits STAT1 group, STAT5B/129017271 [STAT5A], STAT1/STAT3/STAT6, STAT3, STAT3/STAT4, STAT3/STAT5B/129017271 [STAT5A], STAT1/STAT2 and STAT1/STAT3 by dephosphorylation.
  PIAS1 group (PIAS1, PIAS2, PIAS3, PIAS4) inhibits STAT1 group, STAT5B/129017271 [STAT5A], STAT1/STAT3/STAT6, STAT3, STAT3/STAT4, STAT3/STAT5B/129017271 [STAT5A], STAT1/STAT2 and STAT1/STAT3.
  IL12A/IL12B/IL23A activates the complex of JAK2 + IL12RB1/IL12RB2/IL23R + TYK2.
  The complex of JAK2 + IL12RB1/IL12RB2/IL23R + TYK2 activates STAT3/STAT4 by phosphorylation.
  EPO group (EPO, CSH2, GH2, PRL, THPO, CSF3, LEP, 129017953 [GH], 129017954 [GH], 129017955 [GH]) activates the complex of JAK2 + EPOR group (EPOR, GHR, PRLR, MPL, CSF3R, LEPR).
  The complex of JAK2 + EPOR group activates STAT3/STAT5B/129017271 [STAT5A] by phosphorylation.
  IFNA2 group (IFNA2, IFNA6, IFNA8, IFNA21, IFNB1, IFNE, IFNK, 129043459 [IFNA], 129044025 [IFNA], 129044032 [IFNA], 129044045 [IFNA], 129044058 [IFNA], 129044063 [IFNA], 129044064 [IFNA], 129044068 [IFNA], 129044073 [IFNA], 129044074 [IFNA], 129044156 [IFNA], 129019654 [IFNL1], 129019655 [IFNL2_3], 129019656 [IFNL2_3], 129044558 [IFNW]) activates the complex of JAK1 + IFNAR1 group (IFNAR1, IFNAR2, IFNLR1, IL10RB) + TYK2.
  The complex of JAK1 + IFNAR1 group + TYK2 activates STAT1/STAT2 by phosphorylation.
  CREBBP/EP300 activates STAT1 group, STAT5B/129017271 [STAT5A], STAT1/STAT3/STAT6, STAT3, STAT3/STAT4, STAT3/STAT5B/129017271 [STAT5A], STAT1/STAT2 and STAT1/STAT3.
  FHL1 ubiquitinates STAT1 group, STAT5B/129017271 [STAT5A], STAT1/STAT3/STAT6, STAT3, STAT3/STAT4, STAT3/STAT5B/129017271 [STAT5A], STAT1/STAT2 and STAT1/STAT3.
  IFNG activates the complex of JAK1/JAK2 + IFNGR1/IFNGR2.
  The complex of JAK1/JAK2 + IFNGR1/IFNGR2 activates STAT1/STAT3 by phosphorylation.
  EGF/PDGFA/PDGFB activates the complex of JAK1/JAK2 + EGFR/PDGFRA/PDGFRB.
  The complex of JAK1/JAK2 + EGFR/PDGFRA/PDGFRB activates STAT1/STAT3 by phosphorylation.
  IRF9 binds STAT1/STAT2.
  The complex of GRB2 + PTPN11/129033816 [PTPN11] activates SOS2/SOS1.
  SOS2/SOS1 activates HRAS.
  HRAS activates RAF1.

Genes:
  129031070: aldehyde oxidase [K00157; EC 1.2.3.1]
  129031072: LOW QUALITY PROTEIN: aldehyde oxidase 4-like [K00157; EC 1.2.3.1]
  129031073: LOW QUALITY PROTEIN: aldehyde oxidase 2-like [K00157; EC 1.2.3.1]
  PIK3CD (129008277): (RefSeq) phosphatidylinositol 4,5-bisphosphate 3-kinase catalytic subunit delta isoform isoform X1 [K00922; EC 2.7.1.153]
  PIK3CB (129033450): (RefSeq) phosphatidylinositol 4,5-bisphosphate 3-kinase catalytic subunit beta isoform isoform X1 [K00922; EC 2.7.1.153]
  PIK3CA (129034089): (RefSeq) phosphatidylinositol 4,5-bisphosphate 3-kinase catalytic subunit alpha isoform [K00922; EC 2.7.1.153]
  BCL2 (129018687): (RefSeq) apoptosis regulator Bcl-2 [K02161]
  MCL1 (129029748): myeloid leukemia cell differntiation protein MCL-1 [K02539]
  PIK3R2 (129020276): phosphoinositide-3-kinase regulatory subunit alpha/beta/delta [K02649]
  PIK3R1 (129036613): phosphoinositide-3-kinase regulatory subunit alpha/beta/delta [K02649]
  PIK3R3 (129037454): phosphoinositide-3-kinase regulatory subunit alpha/beta/delta [K02649]
  HRAS (129007179): GTPase HRas [K02833]
  SOS2 (129012193): son of sevenless [K03099]
  SOS1 (129030297): son of sevenless [K03099]
  EGF (129035589): (RefSeq) pro-epidermal growth factor isoform X1 [K04357]
  PDGFA (129040960): (RefSeq) platelet-derived growth factor subunit A isoform X1 [K04359]
  EGFR (129040324): (RefSeq) epidermal growth factor receptor isoform X1 [K04361; EC 2.7.10.1]
  PDGFRA (129035620): (RefSeq) platelet-derived growth factor receptor alpha isoform X3 [K04363; EC 2.7.10.1]
  GRB2 (129016725): growth factor receptor-bound protein 2 [K04364]
  RAF1 (129032695): (RefSeq) RAF proto-oncogene serine/threonine-protein kinase isoform X1 [K04366; EC 2.7.11.1]
  MYC (129042796): Myc proto-oncogene protein [K04377]
  JAK2 (129043691): (RefSeq) tyrosine-protein kinase JAK2 [K04447; EC 2.7.10.2]
  AKT1 (129012311): (RefSeq) RAC-alpha serine/threonine-protein kinase isoform X1 [K04456; EC 2.7.11.1]
  AKT2 (129019700): (RefSeq) RAC-beta serine/threonine-protein kinase isoform X1 [K04456; EC 2.7.11.1]
  AKT3 (129043915): (RefSeq) RAC-gamma serine/threonine-protein kinase isoform X1 [K04456; EC 2.7.11.1]
  CREBBP (129016353): (RefSeq) CREB-binding protein isoform X3 [K04498; EC 2.3.1.48]
  EP300 (129023295): (RefSeq) histone acetyltransferase p300 isoform X1 [K04498; EC 2.3.1.48]
  CCND1 (129008462): G1/S-specific cyclin-D1 [K04503]
  BCL2L1 (129021472): (RefSeq) bcl-2-like protein 1 [K04570]
  IFNG (129010659): (RefSeq) interferon gamma [K04687]
  STAT3 (129017274): signal transducer and activator of transcription 3 [K04692]
  IRF9 (129012854): interferon regulatory factor 9 [K04693]
  SOCS1 (129015519): suppressor of cytokine signaling 1 [K04694]
  SOCS2 (129010741): suppressor of cytokine signaling 2 [K04695]
  SOCS3 (129016900): suppressor of cytokine signaling 3 [K04696]
  SOCS4 (129012622): suppressor of cytokine signaling 4 [K04697]
  SOCS5 (129025307): suppressor of cytokine signaling 5 [K04698]
  SOCS7 (129016635): suppressor of cytokine signaling 6/7 [K04699]
  SOCS6 (129019012): suppressor of cytokine signaling 6/7 [K04699]
  CISH (129032847): cytokine inducible SH2-containing protein [K04701]
  PIM1 (129038911): (RefSeq) serine/threonine-protein kinase pim-1 [K04702; EC 2.7.11.1]
  STAM (129006247): signal transducing adaptor molecule [K04705]
  STAM2 (129032150): signal transducing adaptor molecule [K04705]
  PIAS1 (129014126): E3 SUMO-protein ligase PIAS1 [K04706; EC 2.3.2.-]
  IL3 (129037390): (RefSeq) interleukin-3 [K04736]
  129025656: interleukin 3 receptor alpha [K04737]
  CSF2RB (129023292): cytokine receptor common subunit beta [K04738]
  IL6R (129018707): interleukin 6 receptor [K05055]
  IL11RA (129044659): interleukin 11 receptor alpha [K05056]
  OSMR (129037445): oncostatin M receptor [K05057]
  LIFR (129037442): leukemia inhibitory factor receptor [K05058]
  CNTFR (129044667): ciliary neurotrophic factor receptor [K05059]
  IL6ST (129036604): interleukin 6 signal transducer [K05060]
  CSF3R (129014991): granulocyte colony-stimulating factor receptor [K05061]
  LEPR (129035298): leptin receptor isoform X1 [K05062]
  IL12RB1 (129019819): interleukin 12 receptor beta-1 [K05063]
  IL12RB2 (129034053): interleukin 12 receptor beta-2 [K05064]
  IL23R (129034094): interleukin 23 receptor [K05065]
  129025638: granulocyte-macrophage colony-stimulating factor receptor alpha [K05066]
  129025982: granulocyte-macrophage colony-stimulating factor receptor alpha [K05066]
  IL5RA (129032605): interleukin 5 receptor alpha [K05067]
  IL2RA (129006604): interleukin 2 receptor alpha [K05068]
  IL2RB (129023029): interleukin 2 receptor beta [K05069]
  IL2RG (129023894): interleukin 2 receptor gamma [K05070]
  IL4R (129015082): interleukin 4 receptor [K05071]
  IL7R (129036096): interleukin 7 receptor [K05072]
  IL9R (129025267): interleukin 9 receptor [K05073]
  IL15RA (129044958): interleukin 15 receptor alpha [K05074]
  IL21R (129015084): interleukin 21 receptor [K05075]
  IL13RA1 (129024721): interleukin 13 receptor alpha-1 [K05076]
  IL13RA2 (129024418): interleukin 13 receptor alpha-2 [K05077]
  129025389: thymic stromal-derived lymphopoietin receptor [K05078]
  EPOR (129020110): erythropoietin receptor [K05079]
  GHR (129036932): growth hormone receptor isoform X1 [K05080]
  PRLR (129036093): prolactin receptor [K05081]
  MPL (129038539): thrombopoietin receptor [K05082]
  PDGFRB (129036804): (RefSeq) platelet-derived growth factor receptor beta isoform X1 [K05089; EC 2.7.10.1]
  IFNAR1 (129022266): interferon receptor 1 [K05130]
  IFNAR2 (129022264): interferon receptor 2 [K05131]
  IFNGR1 (129038552): interferon gamma receptor 1 [K05132]
  IFNGR2 (129022516): interferon gamma receptor 2 [K05133]
  IL10RA (129008168): interleukin 10 receptor alpha [K05134]
  IL10RB (129022265): interleukin 10 receptor beta [K05135]
  IL20RA (129039287): interleukin 20 receptor alpha [K05136]
  IL20RB (129033676): interleukin 20 receptor beta [K05137]
  IL22RA1 (129043653): interleukin 22 receptor alpha 1 [K05138]
  IL22RA2 (129038553): interleukin 22 receptor alpha 2 [K05139]
  IFNLR1 (129043641): interferon lambda receptor 1 [K05140]
  IL6 (129040398): (RefSeq) interleukin-6 isoform X1 [K05405]
  IL12A (129033150): (RefSeq) interleukin-12 subunit alpha [K05406]
  129043459: interferon alpha-10-like [K05414]
  129044025: interferon alpha-10 [K05414]
  129044032: interferon alpha-14 [K05414]
  129044045: interferon alpha-5 [K05414]
  IFNA2 (129044048): (RefSeq) interferon alpha-2 [K05414]
  IFNA6 (129044057): (RefSeq) interferon alpha-6 [K05414]
  129044058: interferon alpha-1/13 [K05414]
  IFNA8 (129044062): (RefSeq) interferon alpha-8 [K05414]
  129044063: interferon alpha-16 [K05414]
  129044064: interferon alpha-10-like [K05414]
  129044068: interferon alpha-4-like [K05414]
  IFNA21 (129044069): (RefSeq) interferon alpha-21 [K05414]
  129044073: interferon alpha-4-like [K05414]
  129044074: interferon alpha-4-like [K05414]
  129044156: interferon alpha-1/13-like [K05414]
  IFNB1 (129044486): (RefSeq) interferon beta [K05415]
  IL11 (129020062): (RefSeq) interleukin-11 isoform X1 [K05417]
  OSM (129023508): (RefSeq) oncostatin-M [K05418]
  LIF (129023506): (RefSeq) leukemia inhibitory factor [K05419]
  CNTF (129007192): (RefSeq) ciliary neurotrophic factor [K05420]
  CLCF1 (129007096): (RefSeq) cardiotrophin-like cytokine factor 1 isoform X2 [K05421]
  CTF1 (129015529): (RefSeq) cardiotrophin-1 isoform X1 [K05422]
  CSF3 (129017231): (RefSeq) granulocyte colony-stimulating factor [K05423]
  LEP (129041157): leptin isoform X1 [K05424]
  IL12B (129036747): (RefSeq) interleukin-12 subunit beta [K05425]
  IL23A (129010796): (RefSeq) interleukin-23 subunit alpha [K05426]
  CSF2 (129037392): (RefSeq) granulocyte-macrophage colony-stimulating factor [K05427]
  IL5 (129036370): (RefSeq) interleukin-5 [K05428]
  IL2 (129034997): (RefSeq) interleukin-2 [K05429]
  IL4 (129036373): (RefSeq) interleukin-4 isoform X1 [K05430]
  IL7 (129042195): (RefSeq) interleukin-7 isoform X1 [K05431]
  IL9 (129036798): (RefSeq) interleukin-9 [K05432]
  IL15 (129035510): (RefSeq) interleukin-15 isoform X1 [K05433]
  IL21 (129035001): (RefSeq) interleukin-21 [K05434]
  IL13 (129036372): (RefSeq) interleukin-13 isoform X1 [K05435]
  TSLP (129036744): (RefSeq) thymic stromal lymphopoietin [K05436]
  EPO (129041123): (RefSeq) erythropoietin [K05437]
  CSH2 (129017951): chorionic somatomammotropin hormone 2 isoform X1 [K05438]
  GH2 (129017952): growth hormone variant [K05438]
  129017953: LOW QUALITY PROTEIN: chorionic somatomammotropin hormone 2 [K05438]
  129017954: chorionic somatomammotropin hormone 2-like isoform X1 [K05438]
  129017955: somatotropin isoform X1 [K05438]
  PRL (129038551): prolactin isoform X2 [K05439]
  129044558: interferon omega-1 [K05440]
  IFNK (129044352): (RefSeq) interferon kappa [K05441]
  IFNE (129044093): (RefSeq) interferon epsilon [K05442]
  IL10 (129032072): (RefSeq) interleukin-10 [K05443]
  IL19 (129031978): (RefSeq) interleukin-19 isoform X1 [K05444]
  IL22 (129010434): (RefSeq) interleukin-22 [K05445]
  IL26 (129010486): (RefSeq) interleukin-26 [K05446]
  129019654: interferon lambda-1 [K05447]
  GFAP (129016825): glial fibrillary acidic protein [K05640]
  PTPN6 (129010364): (RefSeq) tyrosine-protein phosphatase non-receptor type 6 isoform X1 [K05697; EC 3.1.3.48]
  CDKN1A (129038566): cyclin-dependent kinase inhibitor 1A [K06625]
  THPO (129033052): (RefSeq) thrombopoietin isoform X1 [K06854]
  MTOR (129008000): (RefSeq) serine/threonine-protein kinase mTOR [K07203; EC 2.7.11.1]
  PTPN11 (129009931): (RefSeq) tyrosine-protein phosphatase non-receptor type 11 isoform X1 [K07293; EC 3.1.3.48]
  129033816: LOW QUALITY PROTEIN: tyrosine-protein phosphatase non-receptor type 11-like [K07293; EC 3.1.3.48]
  CCND2 (129010881): G1/S-specific cyclin-D2 [K10151]
  CCND3 (129039518): G1/S-specific cyclin-D3 [K10152]
  JAK1 (129034648): (RefSeq) tyrosine-protein kinase JAK1 isoform X1 [K11217; EC 2.7.10.2]
  JAK3 (129020970): (RefSeq) tyrosine-protein kinase JAK3 [K11218; EC 2.7.10.2]
  TYK2 (129020074): (RefSeq) non-receptor tyrosine-protein kinase TYK2 isoform X3 [K11219; EC 2.7.10.2]
  STAT1 (129031864): signal transducer and activator of transcription 1 [K11220]
  STAT2 (129010795): signal transducer and activator of transcription 2 [K11221]
  STAT4 (129031866): signal transducer and activator of transcription 4 [K11222]
  129017271: signal transducer and activator of transcription 5A [K11223]
  STAT5B (129017272): signal transducer and activator of transcription 5B [K11224]
  STAT6 (129009744): signal transducer and activator of transcription 6 [K11225]
  FHL1 (129024331): four and a half LIM domains protein 1 [K14365]
  PIAS2 (129018875): E3 SUMO-protein ligase PIAS2 [K16063; EC 2.3.2.-]
  PIAS3 (129015164): E3 SUMO-protein ligase PIAS3 [K16064; EC 2.3.2.-]
  PIAS4 (129019813): (RefSeq) E3 SUMO-protein ligase PIAS4 [K16065; EC 2.3.2.27]
  PDGFB (129023588): (RefSeq) platelet-derived growth factor subunit B isoform X1 [K17386]
  129012782: tyrosine-protein phosphatase non-receptor type 2-like [K18026; EC 3.1.3.48]
  PTPN2 (129018918): (RefSeq) tyrosine-protein phosphatase non-receptor type 2 isoform X1 [K18026; EC 3.1.3.48]
  IL27 (129015104): (RefSeq) interleukin-27 subunit alpha [K22629]
  IL31RA (129036605): interleukin 31 receptor subunit alpha [K22630]
  IL31 (129009254): (RefSeq) interleukin-31 [K22631]
  IL20 (129031897): (RefSeq) interleukin-20 [K22667]
  IL24 (129031687): (RefSeq) interleukin-24 isoform X1 [K22668]
  129019655: interferon lambda-3 [K22669]
  129019656: interferon lambda-2-like isoform X2 [K22669]
  129016314: cardiotrophin-2 [K24382]
